Pentose phosphate pathway in Companilactobacillus allii

Class: Carbohydrate degradation. Proteins placed by automatic annotation (unreviewed entries).

Sub-pathway: D-ribose 5-phosphate from D-ribulose 5-phosphate (non-oxidative stage)
Step 1 of 1: ribose-5-phosphate isomerase (EC 5.3.1.6). Genes: rpiA (BTM29_00440, A0A1P8PZX4)
  aldehydo-D-ribose 5-phosphate = D-ribulose 5-phosphate [RHEA:14657]

Sub-pathway: D-ribulose 5-phosphate from D-glucose 6-phosphate (oxidative stage)
Step 1 of 3: glucose-6-phosphate dehydrogenase (NADP(+)) (EC 1.1.1.49); glucose-6-phosphate dehydrogenase [NAD(P)(+)] (EC 1.1.1.363). Genes: zwf (BTM29_00165, A0A1P8PZR3)
  D-glucose 6-phosphate + NADP(+) = 6-phospho-D-glucono-1,5-lactone + NADPH + H(+) [RHEA:15841]
Step 3 of 3: phosphogluconate dehydrogenase (NADP(+)-dependent, decarboxylating) (EC 1.1.1.44). Genes: BTM29_08285 (A0A1P8Q3X2)
  6-phospho-D-gluconate + NADP(+) = D-ribulose 5-phosphate + CO2 + NADPH [RHEA:10116]
